Target: Slc19a2
Organism: Mus musculus (translated from human by orthology)
Identifier: Q9EQN9
Protein name: Thiamine transporter 1

Regulation collected from pathway and interaction resources:
Sp1 induces transcription of Slc19a2 [ExTRI, NTNU.Curated, TRRUST, DoRothEA confidence D; PMID 12900388, 24525018]
Ar (Androgen receptor) regulates transcription of Slc19a2 [HTRIdb; PMID 20610535]
Klf4 (Krueppel-like factor 4) induces transcription of Slc19a2 [ExTRI, NTNU.Curated; PMID 12900388]
Nr3c1 (Glucocorticoid receptor) induces transcription of Slc19a2 [ENCODE-proximal, GOA; PMID 17081986]
Tp53 (Cellular tumor antigen p53) induces transcription of Slc19a2 [ExTRI, GEREDB, NTNU.Curated; PMID 11481326]